LPS core biosynthesis in Aureimonas fodinaquatilis

Class: Bacterial outer membrane biogenesis. Proteins placed by automatic annotation (unreviewed entries).

Member: lipid IVA 3-deoxy-D-manno-octulosonic acid transferase (EC 2.4.99.12). Genes: FPY71_03640 (A0A5B0DZI6)
  lipid IVA (E. coli) + CMP-3-deoxy-beta-D-manno-octulosonate = alpha-Kdo-(2->6)-lipid IVA (E. coli) + CMP + H(+) [RHEA:28066]
